Pentose phosphate pathway in Saccharomyces kudriavzevii IFO 1802

Class: Carbohydrate degradation. Proteins placed by automatic annotation (unreviewed entries).

Sub-pathway: D-ribose 5-phosphate from D-ribulose 5-phosphate (non-oxidative stage)
Step 1 of 1: ribose-5-phosphate isomerase (EC 5.3.1.6). Genes: YOR095C (SKUD_164703, J8QG76)
  aldehydo-D-ribose 5-phosphate = D-ribulose 5-phosphate [RHEA:14657]

Sub-pathway: D-glyceraldehyde 3-phosphate and beta-D-fructose 6-phosphate from D-ribose 5-phosphate and D-xylulose 5-phosphate (non-oxidative stage)
Step 2 of 3: transaldolase (EC 2.2.1.2). Genes: YGR043C (SKUD_183904, J6EFC7), YLR354C (SKUD_134102, J6EI44)
  D-sedoheptulose 7-phosphate + D-glyceraldehyde 3-phosphate = D-erythrose 4-phosphate + beta-D-fructose 6-phosphate [RHEA:17053]

Sub-pathway: D-ribulose 5-phosphate from D-glucose 6-phosphate (oxidative stage)
Step 1 of 3: glucose-6-phosphate dehydrogenase (NADP(+)) (EC 1.1.1.49); glucose-6-phosphate dehydrogenase [NAD(P)(+)] (EC 1.1.1.363). Genes: YNL241C (SKUD_157902, J6EQA9)
  D-glucose 6-phosphate + NADP(+) = 6-phospho-D-glucono-1,5-lactone + NADPH + H(+) [RHEA:15841]
Step 3 of 3: phosphogluconate dehydrogenase (NADP(+)-dependent, decarboxylating) (EC 1.1.1.44). Genes: YHR183W (SKUD_204605, J6EIT1), YGR256W (SKUD_199902, J6EMP5)
  6-phospho-D-gluconate + NADP(+) = D-ribulose 5-phosphate + CO2 + NADPH [RHEA:10116]

Sub-pathway: D-xylulose 5-phosphate from D-ribulose 5-phosphate (non-oxidative stage)
Step 1 of 1: ribulose-phosphate 3-epimerase (EC 5.1.3.1). Genes: YJL121C (SKUD_125702, J5S3Q4)
  D-ribulose 5-phosphate = D-xylulose 5-phosphate [RHEA:13677]
